Organism: Ustilago bromivora. Proteins placed by automatic annotation (unreviewed entries).

Member: glutamate synthase (NADH) (EC 1.4.1.14). Genes: UBRO2_02164 (A0A8H8QMM7)
  2 L-glutamate + NAD(+) = L-glutamine + 2-oxoglutarate + NADH + H(+) [RHEA:13753]

Pathway: nitrogen metabolism (energy metabolism) in Ustilago bromivora.
